Pathway: Sphingolipid metabolism - Roseitalea porphyridii
KEGG pathway rpod00600
Organism: Roseitalea porphyridii (Prokaryotes > Bacteria > Alphaproteobacteria > Roseitalea)
The steps and any description are KEGG's general ones. This genome's genes are matched to them by orthology.
Class: Metabolism > Lipid metabolism

[Reactions]
- Digalactosylceramide => Galactosylceramide. Digalactosylceramide + H2O <=> Galactosylceramide + D-Galactose (R04019, EC 3.2.1.22). Catalysed by alpha-galactosidase: E0E05_03015.
- alpha-D-Galactosyl-(1->4)-beta-D-galactosyl-(1->4)-beta-D-glucosyl-(1<->1)-ceramide => Lactosylceramide. alpha-D-Galactosyl-(1->4)-beta-D-galactosyl-(1->4)-beta-D-glucosyl-(1<->1)-ceramide + H2O <=> D-Galactose + Lactosylceramide (R03618, EC 3.2.1.22). Catalysed by alpha-galactosidase: E0E05_03015.
